sporopollenin precursors biosynthesis

Organism: Brassica rapa FPsc
Source: Brapa_fpscCyc enzyme list, placed on PMN pathways by enzyme name (computationally predicted pathway/genome database)

Identifier: PWY-6733
Synonyms: sporopollenin monomer biosynthesis
Pathway class: Metabolic Clusters; Plant Cell Structures
Evidence in the reference record: experimental
References: PMID 21193572

Summary (from the reference record of this pathway):
Sporopollenin is a complex polymer that constitutes the outer (exine) layer of spores and pollen wall. The sporopollenin polymer confers on the exine physical strength, chemical inertness and elasticity. The chemical composition of sporopollenin remains poorly characterized due to its extreme resistance to chemical and biological degradations. However limited data indicates the presence of aliphatic polyhydroxy compounds and phenolic hydroxyl groups [PMID 14713155]. Several genes and their encoded enzymes involved in sporopollenin biosynthesis have been identified in the recent years [PMID 21193572, 19700560, 21193570, 17496121, 19218397]. The genetic and biochemical data further suggest that sporopollenin components include hydroxylated fatty acids and their derived tetraketide α-pyrones. The sporopollenin components are presumably coupled with ester and ether linkages. Nonetheless, the exact chemical nature of the sporopollenin polymer and its components still remains to be elucidated. For example, although in vitro enzyme characterization supports the presence of tetraketide α-pyrones but their occurrence in Arabidopsis has not been reported. CYP704B1, CYP703A2, ACOS5, PKSA, PKSB, TKPR1 and TKPR2 are tightly co-expressed.

Reaction steps:
1. lauroyl-CoA + H2O => H+ + laurate + coenzyme A (EC 3.1.2.2; RXN-9627)
   no enzyme is linked to this step in the database
2. laurate + NADPH + dioxygen + H+ => 7-hydroxylaurate + NADP+ + H2O (EC 1.14.13.206; RXN-12186)
   enzyme: laurate 7-monooxygenase, encoded by Brara.J00056, Brara.I05602
3. coenzyme A + 7-hydroxylaurate + ATP => 7-hydroxylauroyl-CoA + diphosphate + AMP (EC 6.2.1.3; RXN-12184)
   no enzyme is linked to this step in the database
4. 7-hydroxylauroyl-CoA + 3 malonyl-CoA + 2 H+ => 2-(8-hydroxy-2-oxotridecyl)-6-oxopyran-4-olate + 3 CO2 + 4 coenzyme A (RXN-16407)
   enzyme: tetraketide alpha-pyrone synthase, encoded by Brara.D02317, Brara.C02477, Brara.H01173, Brara.K00323, Brara.A00340
5. 2-(8-hydroxy-2-oxotridecyl)-6-oxopyran-4-olate + NADPH + H+ => 2-(2,8-dihydroxytridecyl)-6-oxopyran-4-olate + NADP+ (EC 1.1.1; RXN-16406)
   enzyme: tetraketide alpha-pyrone reductase, encoded by Brara.G02797, Brara.J02085, Brara.A00291
6. 7-hydroxylauroyl-CoA + 2 NADPH + 2 H+ => dodecane-1,7-diol + coenzyme A + 2 NADP+ (EC 1.2.1.84; RXN-16408)
   no enzyme is linked to this step in the database
   follows step 3
7. stearoyl-CoA + H2O => H+ + stearate + coenzyme A (EC 3.1.2.2; RXN-9624)
   no enzyme is linked to this step in the database
8. stearate + dioxygen + a reduced [NADPH-hemoprotein reductase] => 18-hydroxystearate + an oxidized [NADPH-hemoprotein reductase] + H2O (EC 1.14.14.80; RXN-16399)
   no enzyme is linked to this step in the database
9. 18-hydroxystearate + coenzyme A + ATP => 18-hydroxystearoyl-CoA + diphosphate + AMP (EC 6.2.1.3; RXN-16401)
   no enzyme is linked to this step in the database
10. 18-hydroxystearoyl-CoA + 2 NADPH + 2 H+ => 1,18-octadecane-diol + coenzyme A + 2 NADP+ (EC 1.2.1.84; RXN-16405)
   no enzyme is linked to this step in the database
11. oleoyl-CoA + H2O => H+ + oleate + coenzyme A (EC 3.1.2.2; RXN-9666)
   no enzyme is linked to this step in the database
12. oleate + dioxygen + a reduced [NADPH-hemoprotein reductase] => 18-hydroxyoleate + an oxidized [NADPH-hemoprotein reductase] + H2O (EC 1.14.14.80; RXN-16400)
   no enzyme is linked to this step in the database
13. 18-hydroxyoleate + coenzyme A + ATP => 18-hydroxyoleoyl-CoA + diphosphate + AMP (EC 6.2.1.3; RXN-16402)
   no enzyme is linked to this step in the database
14. 18-hydroxyoleoyl-CoA + 2 NADPH + 2 H+ => (9Z)-octadec-9-ene-1,18-diol + coenzyme A + 2 NADP+ (EC 1.2.1.84; RXN-16404)
   no enzyme is linked to this step in the database
15. palmitoyl-CoA + H2O => H+ + palmitate + coenzyme A (EC 3.1.2.2; PALMITOYL-COA-HYDROLASE-RXN)
   enzyme: palmitoyl-CoA thioesterase, encoded by Brara.D01839, Brara.I00398, Brara.B02525, Brara.B02560, Brara.C02626, Brara.C02904, Brara.J00026
16. palmitate + dioxygen + a reduced [NADPH-hemoprotein reductase] => 16-hydroxypalmitate + an oxidized [NADPH-hemoprotein reductase] + H2O (EC 1.14.14.80; RXN-16398)
   no enzyme is linked to this step in the database
17. 16-hydroxypalmitate + coenzyme A + ATP => 16-hydroxypalmitoyl-CoA + diphosphate + AMP (EC 6.2.1.3; RXN-16389)
   no enzyme is linked to this step in the database
18. 16-hydroxypalmitoyl-CoA + 2 NADPH + 2 H+ => 1,16-hexadecane-diol + coenzyme A + 2 NADP+ (EC 1.2.1.84; RXN-16403)
   no enzyme is linked to this step in the database

Genes (17): Brara.J00056, Brara.I05602, Brara.D02317, Brara.C02477, Brara.H01173, Brara.K00323, Brara.A00340, Brara.G02797, Brara.J02085, Brara.A00291, Brara.D01839, Brara.I00398, Brara.B02525, Brara.B02560, Brara.C02626, Brara.C02904, Brara.J00026
